Pathway: Lysine degradation - Macrococcus animalis
KEGG pathway manm00310
Organism: Macrococcus animalis (Prokaryotes > Bacteria > Bacilli > Macrococcus)
Projected from a reference pathway through KEGG orthologs, so not all of it need apply to this organism.
Class: Metabolism > Amino acid metabolism

Reactions
5-Oxopentanoate <=> Glutarate. 5-Oxopentanoate + NAD+ + H2O <=> Glutarate + NADH + H+ (R02401, EC 1.2.1.20). Catalysed by succinate-semialdehyde dehydrogenase / glutarate-semialdehyde dehydrogenase: ACMGE9_05550.
(S)-2-Hydroxyglutarate => 2-Oxoglutarate. (S)-2-Hydroxyglutarate + Quinone <=> 2-Oxoglutarate + Hydroquinone (R12217, EC 1.1.5.13). Catalysed by (S)-2-hydroxyglutarate dehydrogenase: lhgO (ACMGE9_09835).
Acetoacetyl-CoA => Acetyl-CoA. 2 Acetyl-CoA <=> CoA + Acetoacetyl-CoA (R00238, EC 2.3.1.9). Catalysed by acetyl-CoA C-acetyltransferase: ACMGE9_03870.
[Dihydrolipoyllysine-residue succinyltransferase] S-glutaryldihydrolipoyllysine => Glutaryl-CoA. Glutaryl-CoA + Enzyme N6-(dihydrolipoyl)lysine <=> CoA + [Dihydrolipoyllysine-residue succinyltransferase] S-glutaryldihydrolipoyllysine (R02571, EC 2.3.1.61). Catalysed by 2-oxoglutarate dehydrogenase E2 component (dihydrolipoamide succinyltransferase): odhB (ACMGE9_12735).
Enzyme N6-(dihydrolipoyl)lysine => Enzyme N6-(lipoyl)lysine. Enzyme N6-(dihydrolipoyl)lysine + NAD+ <=> Enzyme N6-(lipoyl)lysine + NADH + H+ (R07618, EC 1.8.1.4). Catalysed by dihydrolipoyl dehydrogenase: lpdA (ACMGE9_01575), lpdA (ACMGE9_04450).
D-Lysine <=> 6-Amino-2-oxohexanoate. D-Lysine + 2-Oxo acid <=> 6-Amino-2-oxohexanoate + D-Amino acid (R02851, EC 2.6.1.21). Catalysed by D-alanine transaminase: dat (ACMGE9_10240).
4-Trimethylammoniobutanal => 4-Trimethylammoniobutanoate. 4-Trimethylammoniobutanal + NAD+ + H2O <=> 4-Trimethylammoniobutanoate + NADH + H+ (R03283, EC 1.2.1.3). Catalysed by aldehyde dehydrogenase (NAD+): ACMGE9_03450.

Compounds on the reference map, across all species
Acetyl-CoA; 2-Oxoglutarate; Glycine; Succinate; L-Lysine; Thiamin diphosphate; Butanoyl-CoA; Acetoacetate; 2-Oxoadipate; Acetoacetyl-CoA; L-Pipecolate; 5-Aminopentanoate; N6-(L-1,3-Dicarboxypropyl)-L-lysine; (S)-2,3,4,5-Tetrahydropyridine-2-carboxylate; Carnitine; Glutarate; Glutaryl-CoA; D-Lysine; Crotonoyl-CoA; L-2-Aminoadipate; 5-Aminopentanamide; (R)-2-Hydroxyglutarate; (3S)-3,6-Diaminohexanoate; (S)-3-Hydroxybutanoyl-CoA; 4-Trimethylammoniobutanal; 4-Trimethylammoniobutanoate; (3S,5S)-3,5-Diaminohexanoate; Procollagen 5-hydroxy-L-lysine; (3S)-3-Hydroxy-N6,N6,N6-trimethyl-L-lysine; Cadaverine; Protein lysine; N6-Acetyl-L-lysine; 5-Acetamidopentanoate; (S)-2-Hydroxyglutarate; 6-Amino-2-oxohexanoate; 5-Oxopentanoate; 5-Phosphooxy-L-lysine; (S)-5-Amino-3-oxohexanoic acid; N6,N6,N6-Trimethyl-L-lysine; D-Lysopine; L-2-Aminoadipate 6-semialdehyde; Delta1-Piperideine-2-carboxylate; 5-(D-Galactosyloxy)-L-lysine-procollagen; (2R,5S)-2,5-Diaminohexanoate; L-3-Aminobutyryl-CoA; Protein N6-methyl-L-lysine; Protein N6,N6-dimethyl-L-lysine; Protein N6,N6,N6-trimethyl-L-lysine; 6-Acetamido-2-oxohexanoate; 2-Amino-5-oxohexanoate; [Dihydrolipoyllysine-residue succinyltransferase] S-glutaryldihydrolipoyllysine; 5-Aminopentanal; Enzyme N6-(lipoyl)lysine; Enzyme N6-(dihydrolipoyl)lysine; L-Hydroxylysine; 4-Carboxy-1-hydroxybutyryl-ThPP

Related pathways
Citrate cycle (TCA cycle); Lysine biosynthesis; Biotin metabolism
